# Cell cycle organisation > mitosis and meiosis > chromosome segregation > centromere assembly and maintenance > chromosome passenger complex (CPC) > component BORR

Organism: Panicum hallii
Source: MapMan bin assignment (PLAZA 5.0)

Genes assigned to this bin (2):
- Pahal.1G432500
- Pahal.5G273800

Identifier: 13.3.2.2.1.3
Parent bin: Cell cycle organisation > mitosis and meiosis > chromosome segregation > centromere assembly and maintenance > chromosome passenger complex (CPC)
